Fructose and mannose metabolism in Methanosaeta thermophila (strain DSM 6194 / PT)
Subsystem of Path2Models BMID000000140760, a genome-scale metabolic model of Methanosaeta thermophila (strain DSM 6194 / PT). It holds 9 reactions and 17 genes.
The model assigns no subsystems; reactions are grouped by the KEGG pathway of their KEGG reaction, so a group may be only a fragment of its pathway. Arrows are two-way because the pipeline did not curate directions.

reaction | equation | compartment | EC | gene rule | PMID
MNXR2184_i: D-fructose-1,6-bisphosphate D-glyceraldehyde-3-phosphate-lyase (glycerone-phosphate-forming) | D-fructofuranose 1,6-bisphosphate(4-) <=> D-glyceraldehyde 3-phosphate + glycerone phosphate | intracellular | 4.1.2.13 | MTHE_RS01935 [Mthe_0380] or MTHE_RS02715 [Mthe_0532] or MTHE_RS03165 [Mthe_0617] or MTHE_RS06840 [Mthe_1312] or fbp [Mthe_1333] or MetaCyc_GHKI_388_MONOMER or MetaCyc_GHKI_543_MONOMER or MetaCyc_GHKI_633_MONOMER or MetaCyc_GHKI_1351_MONOMER | -
MNXR5115_i: D-glyceraldehyde-3-phosphate aldose-ketose-isomerase | glycerone phosphate <=> D-glyceraldehyde 3-phosphate | intracellular | 5.3.1.1 | tpiA [Mthe_0041] or MetaCyc_GHKI_43_MONOMER | -
MNXR2185_i: D-Fructose 1-phosphate D-glyceraldehyde-3-phosphate-lyase | D-glyceraldehyde + glycerone phosphate <=> D-fructofuranose 1-phosphate(2-) | intracellular | 4.1.2.13 | MTHE_RS01935 [Mthe_0380] or MTHE_RS02715 [Mthe_0532] or MTHE_RS03165 [Mthe_0617] or MTHE_RS06840 [Mthe_1312] or fbp [Mthe_1333] or MetaCyc_GHKI_388_MONOMER or MetaCyc_GHKI_543_MONOMER or MetaCyc_GHKI_633_MONOMER or MetaCyc_GHKI_1351_MONOMER | -
MNXR2301_i: ATP:D-fructose-1-phosphate 6-phosphotransferase | H(+) + D-fructofuranose 1,6-bisphosphate(4-) + ADP <=> ATP + D-fructofuranose 1-phosphate(2-) | intracellular | 2.7.1.56 | MetaCyc_GHKI_704_MONOMER | -
MNXR2194_i: L-Fuculose-1-phosphate lactaldehyde-lyase | (S)-lactaldehyde + glycerone phosphate <=> L-fuculose 1-phosphate(2-) | intracellular | 4.1.2.17 | MTHE_RS07570 [Mthe_1450] or MetaCyc_GHKI_1493_MONOMER | -
MNXR39694_i: ATP:D-fructose-6-phosphate 1-phosphotransferase | H(+) + D-fructofuranose 1,6-bisphosphate(4-) + ADP <=> ATP + beta-D-fructofuranose 6-phosphate(2-) | intracellular | 2.7.1.11 | pfkB [Mthe_0686] or MTHE_RS06320 [Mthe_1214] or fbp [Mthe_1333] | -
MNXR39683_i: D-Fructose-1,6-bisphosphate 1-phosphohydrolase | H2O + D-fructofuranose 1,6-bisphosphate(4-) <=> beta-D-fructofuranose 6-phosphate(2-) + phosphate | intracellular | 3.1.3.11 | fbp [Mthe_1333] or pfkB [Mthe_0686] or MTHE_RS06320 [Mthe_1214] | -
MNXR39690_i: diphosphate:D-fructose-6-phosphate 1-phosphotransferase | H(+) + D-fructofuranose 1,6-bisphosphate(4-) + phosphate <=> diphosphate(3-) + beta-D-fructofuranose 6-phosphate(2-) | intracellular | 2.7.1.90 | pfkB [Mthe_0686] or MTHE_RS06320 [Mthe_1214] or fbp [Mthe_1333] | -
MNXR6837_i: GDP-D-mannose:NAD+ 6-oxidoreductase | H2O + 2 NAD(+) + GDP-alpha-D-mannose <=> 3 H(+) + 2 NADH(2-) + GDP-D-mannuronate | intracellular | 1.1.1.132 | MetaCyc_GHKI_1500_MONOMER | -

Genes: MTHE_RS01935, MTHE_RS02715, MTHE_RS03165, MTHE_RS06840, fbp, MetaCyc_GHKI_388_MONOMER, MetaCyc_GHKI_543_MONOMER, MetaCyc_GHKI_633_MONOMER, MetaCyc_GHKI_1351_MONOMER, tpiA, MetaCyc_GHKI_43_MONOMER, pfkB, MTHE_RS06320, MTHE_RS07570, MetaCyc_GHKI_1493_MONOMER, MetaCyc_GHKI_1500_MONOMER, MetaCyc_GHKI_704_MONOMER